L-valine biosynthesis in Vibrio anguillarum

Class: Amino-acid biosynthesis. Proteins placed by automatic annotation (unreviewed entries).

Sub-pathway: L-valine from pyruvate
Step 1 of 4: acetolactate synthase (EC 2.2.1.6). Genes: ilvN (DYL72_04995, A0A191W6B7), DYL72_07310 (A0A241PB95), DYL72_05000 (A0A289GCV1)
  2 pyruvate + H(+) = (2S)-2-acetolactate + CO2 [RHEA:25249]
Step 2 of 4: ketol-acid reductoisomerase (NADP(+)) (EC 1.1.1.86); ketol-acid reductoisomerase [NAD(P)(+)] (EC 1.1.1.383). Genes: ilvC (DYL72_07105, A0A289GG04)
  (2R)-2,3-dihydroxy-3-methylbutanoate + NADP(+) = (2S)-2-acetolactate + NADPH + H(+) [RHEA:22068]
  (2R,3R)-2,3-dihydroxy-3-methylpentanoate + NADP(+) = (S)-2-ethyl-2-hydroxy-3-oxobutanoate + NADPH + H(+) [RHEA:13493]
Step 3 of 4: dihydroxy-acid dehydratase (EC 4.2.1.9). Genes: ilvD (DYL72_07325, A0A289GFK6)
  (2R)-2,3-dihydroxy-3-methylbutanoate = 3-methyl-2-oxobutanoate + H2O [RHEA:24809]
  (2R,3R)-2,3-dihydroxy-3-methylpentanoate = (S)-3-methyl-2-oxopentanoate + H2O [RHEA:27694]
Step 4 of 4: branched-chain-amino-acid transaminase (EC 2.6.1.42). Genes: ilvE (DYL72_07320, A0A191W0H2)
  L-valine + 2-oxoglutarate = 3-methyl-2-oxobutanoate + L-glutamate [RHEA:24813]
  L-isoleucine + 2-oxoglutarate = (S)-3-methyl-2-oxopentanoate + L-glutamate [RHEA:24801]
  L-leucine + 2-oxoglutarate = 4-methyl-2-oxopentanoate + L-glutamate [RHEA:18321]
